Gluconeogenesis in Chryseotalea sanaruensis

Class: Carbohydrate biosynthesis. Proteins placed by automatic annotation (unreviewed entries).

Member: phosphoenolpyruvate carboxykinase (GTP) (EC 4.1.1.32). Genes: pckG (SanaruYs_23460, A0A401UB51)
  oxaloacetate + GTP = phosphoenolpyruvate + GDP + CO2 [RHEA:10388]
Member: pyruvate, water dikinase (EC 2.7.9.2). Genes: SanaruYs_06150 (A0A401U6D2)
  pyruvate + ATP + H2O = phosphoenolpyruvate + AMP + phosphate + 2 H(+) [RHEA:11364]
Member: glucose-6-phosphate isomerase (EC 5.3.1.9). Genes: pgi (SanaruYs_32670, A0A401UDP0)
  alpha-D-glucose 6-phosphate = beta-D-fructose 6-phosphate [RHEA:11816]
Member: triose-phosphate isomerase (EC 5.3.1.1). Genes: tpiA (SanaruYs_11280, A0A401U7P0)
  D-glyceraldehyde 3-phosphate = dihydroxyacetone phosphate [RHEA:18585]
Member: phosphoenolpyruvate carboxykinase (ATP) (EC 4.1.1.49). Genes: pckA (SanaruYs_32380, A0A401UDM3)
  oxaloacetate + ATP = phosphoenolpyruvate + ADP + CO2 [RHEA:18617]
